Nicotinate and nicotinamide metabolism - Neisseria lisongii
KEGG pathway nls00760
Organism: Neisseria lisongii (Prokaryotes > Bacteria > Betaproteobacteria > Neisseria)
Derived from the reference map by orthology, which does not show that the pathway is active here.
Class: Metabolism > Metabolism of cofactors and vitamins

## Reactions
- Nicotinate D-ribonucleotide <=> Deamino-NAD+. ATP + Nicotinate D-ribonucleotide <=> Diphosphate + Deamino-NAD+ (R03005, EC 2.7.7.18). Catalysed by nicotinate-nucleotide adenylyltransferase: nadD (PJU73_08895).
- Deamino-NAD+ => NAD+. ATP + Deamino-NAD+ + Ammonia <=> AMP + Diphosphate + NAD+ (R00189, EC 6.3.1.5). Catalysed by NAD+ synthase: nadE (PJU73_01515).
- Succinate semialdehyde => Succinate. Succinate semialdehyde + NAD+ + H2O <=> Succinate + NADH + H+ (R00713, EC 1.2.1.16, 1.2.1.24). Catalysed by succinate-semialdehyde dehydrogenase / glutarate-semialdehyde dehydrogenase: PJU73_06990, PJU73_04835; succinate-semialdehyde dehydrogenase: PJU73_02945.
- Succinate semialdehyde => Succinate. Succinate semialdehyde + NADP+ + H2O <=> Succinate + NADPH + H+ (R00714, EC 1.2.1.16, 1.2.1.79). Catalysed by succinate-semialdehyde dehydrogenase / glutarate-semialdehyde dehydrogenase: PJU73_06990, PJU73_04835; succinate-semialdehyde dehydrogenase: PJU73_02945.
- Nicotinate D-ribonucleotide <=> Nicotinate. Nicotinate D-ribonucleotide + Diphosphate + ADP + Orthophosphate <=> Nicotinate + 5-Phospho-alpha-D-ribose 1-diphosphate + ATP + H2O + H+ (R01724, EC 6.3.4.21). Catalysed by nicotinate phosphoribosyltransferase: pncB (PJU73_03595).
- Nicotinate D-ribonucleotide => Nicotinate D-ribonucleoside. Nicotinate D-ribonucleotide + H2O <=> Nicotinate D-ribonucleoside + Orthophosphate (R03346, EC 3.1.3.5). Catalysed by 5'/3'-nucleotidase: surE (PJU73_02875).
- Nicotinamide => Nicotinate. Nicotinamide + H2O <=> Nicotinate + Ammonia (R01268, EC 3.5.1.19). Catalysed by nicotinamidase/pyrazinamidase: PJU73_08130.
- Nicotinamide D-ribonucleotide <=> NAD+. ATP + Nicotinamide D-ribonucleotide <=> Diphosphate + NAD+ (R00137, EC 2.7.7.18). Catalysed by nicotinate-nucleotide adenylyltransferase: nadD.
- NAD+ => NADP+. ATP + NAD+ <=> ADP + NADP+ (R00104, EC 2.7.1.23). Catalysed by NAD+ kinase: PJU73_02565.
- Nicotinamide D-ribonucleotide => Nicotinate D-ribonucleotide. Nicotinamide D-ribonucleotide + H2O <=> Nicotinate D-ribonucleotide + Ammonia (R02322, EC 3.5.1.42). Catalysed by nicotinamide-nucleotide amidase: PJU73_08210.
- Nicotinamide D-ribonucleotide => Nicotinamide-beta-riboside. Nicotinamide D-ribonucleotide + H2O <=> Nicotinamide-beta-riboside + Orthophosphate (R02323, EC 3.1.3.5). Catalysed by 5'/3'-nucleotidase: surE.
